L-homocysteine biosynthesis in Pseudoduganella lurida

Class: Amino-acid biosynthesis. Proteins placed by automatic annotation (unreviewed entries).

Sub-pathway: L-homocysteine from S-adenosyl-L-homocysteine
Step 1 of 1: adenosylhomocysteinase (EC 3.13.2.1). Genes: ahcY (IP91_03957, A0A562R422)
  S-adenosyl-L-homocysteine + H2O = L-homocysteine + adenosine [RHEA:21708]
